Transport, Outer Membrane in Sphingobium baderi DE 13
Subsystem of EMBL GEMs Sphingobium baderi DE 13, a genome-scale metabolic model of Sphingobium baderi DE 13. It holds 26 reactions and 11 genes.
The model file names no subsystems; reactions are grouped by the subsystem or pathway that their identifiers have in BiGG, VMH, KEGG or MetaCyc, so a group may be only a fragment of its pathway.

1. 3,4DHBZt2 (3_4DHBZt2)
   3,4-Dihydroxybenzoate [extracellular space] ⇌ 3,4-Dihydroxybenzoate [periplasm]
   Genes: WP_062061259.1

2. 3-methylbutanoic acid transport via diffusion (extracellular to periplasm) (3MBtex)
   3-Methylbutanoic acid [extracellular space] ⇌ 3-Methylbutanoic acid [periplasm]
   Genes: WP_062061534.1

3. 4-Hydroxybenzoate transport (extracellular) (4HBZtex)
   4-Hydroxybenzoate [extracellular space] ⇌ 4-Hydroxybenzoate [periplasm]
   Genes: WP_062061534.1

4. Arsenate transporter (extracellular to periplasm) (ASO4tex)
   Arsenate [extracellular space] ⇌ Arsenate [periplasm]
   Genes: WP_062061534.1

5. Butanol transport via diffusion (extracellular to periplasm) (BTOHtex)
   Butanol [extracellular space] ⇌ Butanol [periplasm]
   Genes: WP_062061534.1

6. Benzyl alcohol transport via diffusion (extraorganism to periplasm) (BZALCtex)
   Benzyl alcohol [periplasm] ⇌ Benzyl alcohol [extracellular space]
   Genes: WP_062061534.1

7. Benzoate transport via diffusion (extracellular to periplasm) (BZtex)
   Benzoate [extracellular space] ⇌ Benzoate [periplasm]
   Genes: WP_062061534.1

8. Fatty acid (dodecanoate) transport via facilitated irreversible diffusion (extracellular to periplasm) (DDCAtexi)
   Dodecanoate (n-C12:0) [extracellular space] → Dodecanoate (n-C12:0) [periplasm]
   Genes: WP_062068368.1

9. Fe-enterobactin transport via ton system (extracellular) (FEENTERtonex)
   Fe-enterobactin [extracellular space] + H+ [periplasm] → H+ [cytosol] + Fe-enterobactin [periplasm]
   Genes: WP_062061797.1 and WP_062062436.1 and WP_062062439.1

10. Guanine transport via diffusion (extracellular to periplasm) (GUAtex)
   Guanine [extracellular space] ⇌ Guanine [periplasm]
   Genes: WP_062061534.1

11. Hexadecanoate transport via facilitated irreversible diffusion (extracellular to periplasm) (HDCAtexi)
   Hexadecanoate (n-C16:0) [extracellular space] → Hexadecanoate (n-C16:0) [periplasm]
   Genes: WP_062068368.1

12. Hexadecenoate transport via facilitated irreversible diffusion (extracellular to periplasm) (HDCEAtexi)
   Hexadecenoate (n-C16:1) [extracellular space] → Hexadecenoate (n-C16:1) [periplasm]
   Genes: WP_062068368.1

13. 4-hydroxyphenylacetate transport via diffusion (extracellular to periplasm) (HPAtex)
   4-Hydroxyphenylacetate [extracellular space] ⇌ 4-Hydroxyphenylacetate [periplasm]

14. Isobutyrate transport via diffusion (extracellular to periplasm) (IBTtex)
   Isobutyrate [extracellular space] ⇌ Isobutyrate [periplasm]
   Genes: WP_062061534.1

15. Octadecanoate transport via facilitated irreversible diffusion (extracellular to periplasm) (OCDCAtexi)
   Octadecanoate (n-C18:0) [extracellular space] → Octadecanoate (n-C18:0) [periplasm]
   Genes: WP_062068368.1

16. Octadecenoate (n-C18:1) transport via facilitated irreversible diffusion (extracellular to periplasm) (OCDCEAtexi)
   Octadecenoate (n-C18:1) [extracellular space] → Octadecenoate (n-C18:1) [periplasm]
   Genes: WP_062068368.1

17. Oxalate:Formate antiporter (extracellular to periplasm) (OXFOtex)
   Oxalate [extracellular space] ⇌ Oxalate [periplasm]
   Genes: WP_062061534.1

18. Salmochelin S4 Fe III transport via ton system extracellular (SALCHS4FEtonex)
   H+ [periplasm] + Salmochelin-S4-Fe-III [extracellular space] → H+ [cytosol] + Salmochelin-S4-Fe-III [periplasm]

19. Toluene  outer membrane porin transport (TOLtex)
   Toluene [extracellular space] ⇌ Toluene [periplasm]
   Genes: WP_062061534.1

20. Tetradecanoate transport via facilitated irreversible diffusion (extracellular to periplasm) (TTDCAtexi)
   Tetradecanoate (n-C14:0) [extracellular space] → Tetradecanoate (n-C14:0) [periplasm]
   Genes: WP_062068368.1

21. Tetradecenoate transport via facilitated irreversible diffusion (extracellular to periplasm) (TTDCEAtexi)
   Tetradecenoate (n-C14:1) [extracellular space] → Tetradecenoate (n-C14:1) [periplasm]
   Genes: WP_062068368.1

22. Vanillate transport via diffusion  extracellular to periplasm (VANLTtex)
   Vanillate [extracellular space] ⇌ Vanillate [periplasm]

23. Novobiocin transport via diffusion (extracellular to periplasm) (NOVBCNtex)
   Novobiocin [extracellular space] ⇌ Novobiocin [periplasm]
   Genes: none (spontaneous)

24. Novobiocin transport via TolC system (NOVBCNtpp)
   H+ [periplasm] + Novobiocin [periplasm] → H+ [cytosol] + Novobiocin [extracellular space]
   Genes: (WP_021228526.1 and WP_062063613.1 and WP_062063809.1) or (WP_021228526.1 and WP_062063809.1 and WP_062065861.1) or (WP_062063613.1 and WP_062063809.1 and WP_062065857.1)

25. Rifampin transport via diffusion (extracellular to periplasm) (RFAMPtex)
   Rifampin [extracellular space] ⇌ Rifampin [periplasm]
   Genes: none (spontaneous)

26. Rifampin transport via TolC system (RFAMPtpp)
   H+ [periplasm] + Rifampin [periplasm] → H+ [cytosol] + Rifampin [extracellular space]
   Genes: (WP_021228526.1 and WP_062063613.1 and WP_062063809.1) or (WP_021228526.1 and WP_062063809.1 and WP_062065861.1) or (WP_062063613.1 and WP_062063809.1 and WP_062065857.1)

Genes: WP_062061259.1, WP_062061534.1, WP_062068368.1, WP_062061797.1, WP_062062436.1, WP_062062439.1, WP_021228526.1, WP_062063613.1, WP_062063809.1, WP_062065861.1, WP_062065857.1